MapMan bin: RNA biosynthesis > organelle machinery > RNA polymerase activities > plastid-encoded RNA polymerase (PEP) complex > regulatory co-factor components > component TAC9
Species: Trochodendron aralioides
Database: MapMan bin assignment (PLAZA 5.0)
Identifier: 15.6.1.2.3.3
Parent bin: RNA biosynthesis > organelle machinery > RNA polymerase activities > plastid-encoded RNA polymerase (PEP) complex > regulatory co-factor components

Genes assigned to this bin (1):
- TAR625G0076
